A KEGG organism pathway
Organism: Rousettus aegyptiacus (Egyptian rousette) (Eukaryotes > Animals > Mammals > Chiroptera)
Projected from a reference pathway through KEGG orthologs, so not all of it need apply to this organism.

[Reaction sequence 1]
(1) Lactosylceramide => GM3. CMP-N-acetylneuraminate + Lactosylceramide <=> CMP + GM3 (R05937, EC 2.4.3.9). Catalysed by lactosylceramide alpha-2,3-sialyltransferase (sialyltransferase 9): ST3GAL5 (107506062).
(2) GM3 => GD3. CMP-N-acetylneuraminate + GM3 <=> CMP + GD3 (R05940, EC 2.4.3.8). Catalysed by alpha-N-acetylneuraminate alpha-2,8-sialyltransferase (sialyltransferase 8A): ST8SIA1 (107508581).
(3) GD3 => GT3. CMP-N-acetylneuraminate + GD3 <=> CMP + GT3 (R05947, EC 2.4.3.8). Catalysed by alpha-N-acetyl-neuraminate alpha-2,8-sialyltransferase (sialyltransferase 8E): ST8SIA5 (107512655); alpha-N-acetylneuraminate alpha-2,8-sialyltransferase (sialyltransferase 8A): ST8SIA1.

[Further reactions]
  Lactosylceramide => GA2. UDP-N-acetyl-D-galactosamine + Lactosylceramide <=> UDP + GA2 (R05938, EC 2.4.1.92). Catalysed by (N-Acetylneuraminyl)-galactosylglucosylceramide N-acetylgalactosaminyltransferase: B4GALNT1 (107501518).
  GA2 => Asialo-GM1. UDP-D-galactose + GA2 <=> UDP + Asialo-GM1 (R05956, EC 2.4.1.62). Catalysed by ganglioside galactosyltransferase: B3GALT4 (107511980).
  Asialo-GM1 => GM1b. CMP-N-acetylneuraminate + Asialo-GM1 <=> CMP + GM1b (R05957, EC 2.4.3.2). Catalysed by beta-galactoside alpha-2,3-sialyltransferase (sialyltransferase 4A): ST3GAL1 (107511329); beta-galactoside alpha-2,3-sialyltransferase (sialyltransferase 4B): ST3GAL2 (107520541).
  GM1b => GD1c. CMP-N-acetylneuraminate + GM1b <=> CMP + GD1c (R05958). Catalysed by alpha-N-acetyl-neuraminate alpha-2,8-sialyltransferase (sialyltransferase 8E): ST8SIA5.
  GM1b => GD1a. CMP-N-acetylneuraminate + GM1b <=> CMP + GD1a (R05959, EC 2.4.3.7). Catalysed by N-acetylgalactosaminide alpha-2,6-sialyltransferase (sialyltransferase 7C): ST6GALNAC3 (107503437); N-acetylgalactosaminide alpha-2,6-sialyltransferase (sialyltransferase 7D): ST6GALNAC4 (107520248); N-acetylgalactosaminide alpha-2,6-sialyltransferase (sialyltransferase 7E): ST6GALNAC5 (107513900); N-acetylgalactosaminide alpha-2,6-sialyltransferase (sialyltransferase 7F): ST6GALNAC6 (107520247).
  GM3 => GM2. UDP-N-acetyl-D-galactosamine + GM3 <=> UDP + GM2 (R05939, EC 2.4.1.92). Catalysed by (N-Acetylneuraminyl)-galactosylglucosylceramide N-acetylgalactosaminyltransferase: B4GALNT1.
  GM2 => GM1. UDP-D-galactose + GM2 <=> UDP + GM1 (R05941, EC 2.4.1.62). Catalysed by ganglioside galactosyltransferase: B3GALT4.
  GM1 => GD1a. CMP-N-acetylneuraminate + GM1 <=> CMP + GD1a (R05942, EC 2.4.3.2). Catalysed by beta-galactoside alpha-2,3-sialyltransferase (sialyltransferase 4A): ST3GAL1; beta-galactoside alpha-2,3-sialyltransferase (sialyltransferase 4B): ST3GAL2.
  GD1a => GT1a. CMP-N-acetylneuraminate + GD1a <=> CMP + GT1a (R05943, EC 2.4.3.-). Catalysed by alpha-N-acetyl-neuraminate alpha-2,8-sialyltransferase (sialyltransferase 8E): ST8SIA5.
  GD1a => GT1aalpha. CMP-N-acetylneuraminate + GD1a <=> CMP + GT1aalpha (R05945). Catalysed by N-acetylgalactosaminide alpha-2,6-sialyltransferase (sialyltransferase 7F): ST6GALNAC6.
  GM1 => GM2. GM1 + H2O <=> GM2 + D-Galactose (R06010, EC 3.2.1.23). Catalysed by beta-galactosidase: GLB1 (107508775).
  GM2 => GM3. GM2 + H2O <=> GM3 + N-Acetyl-D-galactosamine (R06004, EC 3.2.1.52). Catalysed by hexosaminidase: HEXB (107498722), HEXA (107501116).
  GD3 => GD2. UDP-N-acetyl-D-galactosamine + GD3 <=> UDP + GD2 (R05946, EC 2.4.1.92). Catalysed by (N-Acetylneuraminyl)-galactosylglucosylceramide N-acetylgalactosaminyltransferase: B4GALNT1.
  GD2 => GD1b. UDP-D-galactose + GD2 <=> UDP + GD1b (R05948, EC 2.4.1.62). Catalysed by ganglioside galactosyltransferase: B3GALT4.
  GD1b => GT1b. CMP-N-acetylneuraminate + GD1b <=> CMP + GT1b (R05949, EC 2.4.3.2). Catalysed by beta-galactoside alpha-2,3-sialyltransferase (sialyltransferase 4A): ST3GAL1; beta-galactoside alpha-2,3-sialyltransferase (sialyltransferase 4B): ST3GAL2.
  GT1b => GQ1b. CMP-N-acetylneuraminate + GT1b <=> CMP + GQ1b (R05950, EC 2.4.99.-). Catalysed by alpha-N-acetyl-neuraminate alpha-2,8-sialyltransferase (sialyltransferase 8E): ST8SIA5.
  GT1b => GQ1balpha. CMP-N-acetylneuraminate + GT1b <=> CMP + GQ1balpha (R05951). Catalysed by N-acetylgalactosaminide alpha-2,6-sialyltransferase (sialyltransferase 7F): ST6GALNAC6.
  GT3 => GT2. UDP-N-acetyl-D-galactosamine + GT3 <=> UDP + GT2 (R05952, EC 2.4.1.92). Catalysed by (N-Acetylneuraminyl)-galactosylglucosylceramide N-acetylgalactosaminyltransferase: B4GALNT1.
  GT2 => GT1c. UDP-D-galactose + GT2 <=> UDP + GT1c (R05953, EC 2.4.1.62). Catalysed by ganglioside galactosyltransferase: B3GALT4.

[Other genes on the map]
  SLC33A1 (107507589): acetyl-coenzyme A transporter 1 isoform X1 [K03372; EC 2.3.1.-]

This pathway is Glycosphingolipid biosynthesis - ganglio series - Rousettus aegyptiacus (Egyptian rousette).
KEGG pathway ray00604
Class: Metabolism > Glycan biosynthesis and metabolism

[Modules complete in this genome]
  Glycosphingolipid biosynthesis, ganglio series, LacCer => GT3 (M00069)
